Organism: Sphingomonas ginsenosidimutans. Proteins placed by automatic annotation (unreviewed entries).

Sub-pathway: FMN from riboflavin (ATP route)
Step 1 of 1: riboflavin kinase (EC 2.7.1.26); FAD synthase (EC 2.7.7.2). Genes: COA17_13185 (A0A2A4HXD5)
  riboflavin + ATP = FMN + ADP + H(+) [RHEA:14357]
  FMN + ATP + H(+) = FAD + diphosphate [RHEA:17237]

Pathway: FMN biosynthesis (cofactor biosynthesis) in Sphingomonas ginsenosidimutans.
